Nucleotide interconversion in Bacillus velezensis L H15
Subsystem of AGORA2 Bacillus velezensis L H15, a genome-scale metabolic model of Bacillus velezensis L H15, version 2.01. It holds 55 reactions and 33 genes.

1. 2,3-Cyclic UMP 3-nucleotidohydrolase (23PDE2), EC 3.1.4.16
   2,3-cyclic UMP(1-) + Water -> 3-UMP(2-) + proton  (cytosol)
   Genes: Bacillus_velezensis_L_H15__.RAST.CDS.739

2. 2,3-Cyclic CMP 3-nucleotidohydrolase (23PDE4), EC 3.1.4.16
   2,3-Cyclic CMP + Water -> 3-cmp + proton  (cytosol)
   Genes: Bacillus_velezensis_L_H15__.RAST.CDS.739

3. 2,3-Cyclic AMP 3-nucleotidohydrolase (23PDE7), EC 3.1.4.16
   2,3-Cyclic AMP + Water -> 3-AMP(2-) + proton  (cytosol)
   Genes: Bacillus_velezensis_L_H15__.RAST.CDS.739

4. 2,3-Cyclic GMP 3-nucleotidohydrolase (23PDE9), EC 3.1.4.16
   2,3-Cyclic GMP + Water -> 3-GMP + proton  (cytosol)
   Genes: Bacillus_velezensis_L_H15__.RAST.CDS.739

5. Adenylate Kinase (ADK1), EC 2.7.4.3
   AMP + ATP <-> 2 ADP  (cytosol)
   Genes: Bacillus_velezensis_L_H15__.RAST.CDS.134

6. adenylate kinase (Inorganic triphosphate) (ADK2), EC 2.7.4.3
   AMP + triphosphate(5-) <-> ADP + Diphosphate  (cytosol)
   Genes: Bacillus_velezensis_L_H15__.RAST.CDS.134

7. Adenylate Cyclase (ADNCYC), EC 4.6.1.1
   ATP -> 3,5-cyclic AMP(1-) + Diphosphate  (cytosol)
   Genes: Bacillus_velezensis_L_H15__.RAST.CDS.1107 or Bacillus_velezensis_L_H15__.RAST.CDS.1107

8. ADPribose Diphosphatase (ADPRDP), EC 3.6.1.13
   ADPribose + Water -> AMP + 2 proton + alpha-D-Ribose 5-phosphate  (cytosol)
   Genes: Bacillus_velezensis_L_H15__.RAST.CDS.2267

9. 3, 5-Bisphosphate Nucleotidase (BPNT), EC 3.1.3.7, 3.1.3.97
   Water + adenosine 3,5-bismonophosphate(4-) -> AMP + hydrogenphosphate  (cytosol)

10. ATPcytidine 5-Phosphotransferase (CYTDK1), EC 2.7.1.213, 2.7.1.48
   ATP + Cytidine -> ADP + CMP + proton  (cytosol)
   Genes: Bacillus_velezensis_L_H15__.RAST.CDS.2548

11. cytidine kinase (GTP) (CYTDK2), EC 2.7.1.213, 2.7.1.48
   Cytidine + GTP -> CMP + GDP + proton  (cytosol)
   Genes: Bacillus_velezensis_L_H15__.RAST.CDS.2548

12. Cytidylate Kinase (CMP) (CYTK1), EC 2.7.4.14, 2.7.4.25
   ATP + CMP <-> ADP + CDP  (cytosol)
   Genes: Bacillus_velezensis_L_H15__.RAST.CDS.2196

13. Nucleoside-Diphosphate Kinase (ATP:CDP) (NDPK3), EC 2.7.4.6
   ATP + CDP <-> ADP + CTP  (cytosol)
   Genes: Bacillus_velezensis_L_H15__.RAST.CDS.2180

14. Ribonucleoside-Diphosphate Reductase (CDP) (RNDR3), EC 1.17.4.1
   CDP + Reduced thioredoxin -> dCDP + Water + Oxidized thioredoxin  (cytosol)
   Genes: Bacillus_velezensis_L_H15__.RAST.CDS.1787 and Bacillus_velezensis_L_H15__.RAST.CDS.1786 and Bacillus_velezensis_L_H15__.RAST.CDS.1785

15. Cytidylate Kinase (dCMP) (CYTK2), EC 2.7.4.13, 2.7.4.14, 2.7.4.25
   ATP + dCMP <-> ADP + dCDP  (cytosol)
   Genes: Bacillus_velezensis_L_H15__.RAST.CDS.2196

16. Nucleoside-Diphosphate Kinase (ATP:dCDP) (NDPK7), EC 2.7.4.6
   ATP + dCDP <-> ADP + dCTP  (cytosol)
   Genes: Bacillus_velezensis_L_H15__.RAST.CDS.2180

17. Deoxyuridine Kinase (ATP:Deoxyuridine) (DURIK1), EC 2.7.1.145, 2.7.1.21
   ATP + Deoxyuridine -> ADP + dUMP + proton  (cytosol)
   Genes: Bacillus_velezensis_L_H15__.RAST.CDS.3542

18. Thymidylate Synthase (TMDS), EC 2.1.1.45
   dUMP + 5,10-Methylenetetrahydrofolate -> 7,8-Dihydrofolate + dTMP  (cytosol)
   Genes: Bacillus_velezensis_L_H15__.RAST.CDS.2083

19. DTMP Kinase (DTMPK), EC 2.7.4.12, 2.7.4.13, 2.7.4.9
   ATP + dTMP -> ADP + dTDP  (cytosol)
   Genes: Bacillus_velezensis_L_H15__.RAST.CDS.23

20. Nucleoside-Diphosphate Kinase (ATP:dTDP) (NDPK4), EC 2.7.4.6
   ATP + dTDP <-> ADP + dTTP  (cytosol)
   Genes: Bacillus_velezensis_L_H15__.RAST.CDS.2180

21. Deoxyuridine Phosphorylase (DURIPP), EC 2.4.2.1, 2.4.2.2, 2.4.2.3, 2.4.2.4
   Deoxyuridine + hydrogenphosphate <-> 2-Deoxy-D-ribose 1-phosphate + uracil  (cytosol)
   Genes: (Bacillus_velezensis_L_H15__.RAST.CDS.174 or Bacillus_velezensis_L_H15__.RAST.CDS.2253 or Bacillus_velezensis_L_H15__.RAST.CDS.2019) or Bacillus_velezensis_L_H15__.RAST.CDS.3769

22. Guanylate Kinase (GMP:ATP) (GK1), EC 2.7.4.8
   ATP + GMP <-> ADP + GDP  (cytosol)
   Genes: Bacillus_velezensis_L_H15__.RAST.CDS.1553

23. GMP Reductase (GMPR), EC 1.7.1.7
   GMP + 2 proton + Nicotinamide adenine dinucleotide phosphate - reduced -> IMP + Nicotinamide adenine dinucleotide phosphate + Ammonium  (cytosol)
   Genes: Bacillus_velezensis_L_H15__.RAST.CDS.3011

24. Adenylosuccinate Synthase (ADSS), EC 6.3.4.4
   L-aspartate + GTP + IMP -> N6-(1,2-Dicarboxyethyl)-AMP + GDP + 2 proton + hydrogenphosphate  (cytosol)
   Genes: Bacillus_velezensis_L_H15__.RAST.CDS.3858

25. IMP Dehydrogenase (IMPD), EC 1.1.1.205
   Water + IMP + Nicotinamide adenine dinucleotide -> proton + Nicotinamide adenine dinucleotide - reduced + Xanthosine 5-phosphate  (cytosol)
   Genes: Bacillus_velezensis_L_H15__.RAST.CDS.2

26. 5-Nucleotidase (XMP) (NTD10), EC 3.1.3.5
   Water + Xanthosine 5-phosphate -> hydrogenphosphate + xanthosine  (cytosol)
   Genes: Bacillus_velezensis_L_H15__.RAST.CDS.739 or Bacillus_velezensis_L_H15__.RAST.CDS.872

27. Purine-Nucleoside Phosphorylase (Xanthosine) (PUNP7), EC 2.4.2.-, 2.4.2.1
   hydrogenphosphate + xanthosine <-> alpha-D-Ribose 1-phosphate + Xanthine  (cytosol)
   Genes: Bacillus_velezensis_L_H15__.RAST.CDS.2019 or Bacillus_velezensis_L_H15__.RAST.CDS.2253 or Bacillus_velezensis_L_H15__.RAST.CDS.174

28. Purine-Nucleoside Phosphorylase (Adenosine) (PUNP1), EC 2.4.2.1
   Adenosine + hydrogenphosphate <-> Adenine + alpha-D-Ribose 1-phosphate  (cytosol)
   Genes: Bacillus_velezensis_L_H15__.RAST.CDS.174 or Bacillus_velezensis_L_H15__.RAST.CDS.2019 or Bacillus_velezensis_L_H15__.RAST.CDS.2253

29. adenine deaminase (ADD), EC 3.5.4.2
   Adenine + Water + proton -> Hypoxanthine + Ammonium  (cytosol)
   Genes: Bacillus_velezensis_L_H15__.RAST.CDS.1420 or Bacillus_velezensis_L_H15__.RAST.CDS.635

30. hypoxanthine dehydrogenase (HXAND), EC 1.17.1.4
   Water + Hypoxanthine + Nicotinamide adenine dinucleotide -> proton + Nicotinamide adenine dinucleotide - reduced + Xanthine  (cytosol)
   Genes: (Bacillus_velezensis_L_H15__.RAST.CDS.3821 or Bacillus_velezensis_L_H15__.RAST.CDS.3820) or Bacillus_velezensis_L_H15__.RAST.CDS.3819 or Bacillus_velezensis_L_H15__.RAST.CDS.3818

31. Nucleoside-Diphosphate Kinase (ATP:GDP) (NDPK1), EC 2.7.4.6
   ATP + GDP <-> ADP + GTP  (cytosol)
   Genes: Bacillus_velezensis_L_H15__.RAST.CDS.2180

32. Nucleoside-Diphosphate Kinase (ATP:UDP) (NDPK2), EC 2.7.4.6
   ATP + UDP <-> ADP + UTP  (cytosol)
   Genes: Bacillus_velezensis_L_H15__.RAST.CDS.2180

33. CTP Synthase (NH3) (CTPS1), EC 6.3.4.2
   ATP + Ammonium + UTP -> ADP + CTP + 2 proton + hydrogenphosphate  (cytosol)
   Genes: Bacillus_velezensis_L_H15__.RAST.CDS.3552

34. UTPcytidine 5-phosphotransferase (CYTDK4), EC 2.7.1.48
   Cytidine + UTP -> CMP + proton + UDP  (cytosol)
   Genes: Bacillus_velezensis_L_H15__.RAST.CDS.2548

35. 5-Nucleotidase (AMP) (NTD7), EC 3.1.3.5
   AMP + Water -> Adenosine + hydrogenphosphate  (cytosol)
   Genes: Bacillus_velezensis_L_H15__.RAST.CDS.872 or Bacillus_velezensis_L_H15__.RAST.CDS.739

36. 5-Nucleotidase (GMP) (NTD9), EC 3.1.3.5
   GMP + Water -> Guanosine + hydrogenphosphate  (cytosol)
   Genes: Bacillus_velezensis_L_H15__.RAST.CDS.872 or Bacillus_velezensis_L_H15__.RAST.CDS.739

37. Ribonucleoside-Diphosphate Reductase (ADP) (RNDR1), EC 1.17.4.1
   ADP + Reduced thioredoxin -> dADP + Water + Oxidized thioredoxin  (cytosol)
   Genes: Bacillus_velezensis_L_H15__.RAST.CDS.1785 and Bacillus_velezensis_L_H15__.RAST.CDS.1786 and Bacillus_velezensis_L_H15__.RAST.CDS.1787

38. guanylate kinase (GMPdATP) (GK2), EC 2.7.4.8
   dATP + GMP <-> dADP + GDP  (cytosol)
   Genes: Bacillus_velezensis_L_H15__.RAST.CDS.1553

39. Nucleoside-Diphosphate Kinase (ATP:dADP) (NDPK8), EC 2.7.4.6
   ATP + dADP <-> ADP + dATP  (cytosol)
   Genes: Bacillus_velezensis_L_H15__.RAST.CDS.2180

40. ATP:AMP Phosphotransferase Ec:2.7.4.11 (r0345)
   ATP + dAMP(2-) <-> ADP + dADP  (cytosol)
   Genes: Bacillus_velezensis_L_H15__.RAST.CDS.134

41. Ribonucleoside-Diphosphate Reductase (GDP) (RNDR2), EC 1.17.4.1
   GDP + Reduced thioredoxin -> dGDP + Water + Oxidized thioredoxin  (cytosol)
   Genes: Bacillus_velezensis_L_H15__.RAST.CDS.1785 and Bacillus_velezensis_L_H15__.RAST.CDS.1787 and Bacillus_velezensis_L_H15__.RAST.CDS.1786

42. Deoxyguanylate Kinase (dGMP:ATP) (DGK1), EC 2.7.4.12, 2.7.4.13, 2.7.4.8
   ATP + dGMP <-> ADP + dGDP  (cytosol)
   Genes: Bacillus_velezensis_L_H15__.RAST.CDS.1553

43. Nucleoside-Diphosphate Kinase (ATP:dGDP) (NDPK5), EC 2.7.4.6
   ATP + dGDP <-> ADP + dGTP  (cytosol)
   Genes: Bacillus_velezensis_L_H15__.RAST.CDS.2180

44. Ribonucleoside-Diphosphate Reductase (UDP) (RNDR4), EC 1.17.4.1
   Reduced thioredoxin + UDP -> dUDP + Water + Oxidized thioredoxin  (cytosol)
   Genes: Bacillus_velezensis_L_H15__.RAST.CDS.1785 and Bacillus_velezensis_L_H15__.RAST.CDS.1786 and Bacillus_velezensis_L_H15__.RAST.CDS.1787

45. Nucleoside-Diphosphate Kinase (ATP:dUDP) (NDPK6), EC 2.7.4.6
   ATP + dUDP <-> ADP + dUTP  (cytosol)
   Genes: Bacillus_velezensis_L_H15__.RAST.CDS.2180

46. Sulfate Adenylyltransferase (SADT), EC 2.7.7.4
   ATP + proton + sulfate -> 5-adenylyl sulfate(2-) + Diphosphate  (cytosol)
   Genes: Bacillus_velezensis_L_H15__.RAST.CDS.1542

47. Adenylyl-Sulfate Kinase (ADSK), EC 2.7.1.25
   5-adenylyl sulfate(2-) + ATP -> ADP + proton + Phosphoadenosine phosphosulfate  (cytosol)
   Genes: Bacillus_velezensis_L_H15__.RAST.CDS.1543

48. Thymidine Kinase (ATP:Thymidine) (TMDK1), EC 2.7.1.145, 2.7.1.21
   ATP + Thymidine -> ADP + dTMP + proton  (cytosol)
   Genes: Bacillus_velezensis_L_H15__.RAST.CDS.3542

49. uridylate kinase (UMP) (URIDK1), EC 2.7.4.22
   ATP + UMP -> ADP + UDP  (cytosol)

50. ITPcytidine 5-phosphotransferase (CYTDK3), EC 2.7.4.14
   Cytidine + ITP(3-) -> CMP + proton + IDP(3-)  (cytosol)
   Genes: Bacillus_velezensis_L_H15__.RAST.CDS.2196

51. Nucleoside-Diphosphate Kinase (ATP:IDP) (NDPK9), EC 2.7.4.6
   ATP + IDP(3-) <-> ADP + ITP(3-)  (cytosol)
   Genes: Bacillus_velezensis_L_H15__.RAST.CDS.2180

52. Deoxyadenosine Kinase (DADNK), EC 2.7.1.145, 2.7.1.74, 2.7.1.76
   ATP + 2-deoxyadenosine -> ADP + dAMP(2-) + proton  (cytosol)
   Genes: (Bacillus_velezensis_L_H15__.RAST.CDS.9 or Bacillus_velezensis_L_H15__.RAST.CDS.10) and (Bacillus_velezensis_L_H15__.RAST.CDS.9 or Bacillus_velezensis_L_H15__.RAST.CDS.10)

53. 5-Nucleotidase (dAMP) (NTD6), EC 3.1.3.5, 3.1.3.89
   dAMP(2-) + Water -> 2-deoxyadenosine + hydrogenphosphate  (cytosol)
   Genes: Bacillus_velezensis_L_H15__.RAST.CDS.872 or Bacillus_velezensis_L_H15__.RAST.CDS.739

54. 5-Nucleotidase (dGMP) (NTD8), EC 3.1.3.5, 3.1.3.89
   dGMP + Water -> Deoxyguanosine + hydrogenphosphate  (cytosol)
   Genes: Bacillus_velezensis_L_H15__.RAST.CDS.739 or Bacillus_velezensis_L_H15__.RAST.CDS.872

55. ATP:Deoxyguanosine 5-Phosphotransferase (r0456), EC 2.7.1.113
   ATP + Deoxyguanosine -> ADP + dGMP + proton  (cytosol)
   Genes: (Bacillus_velezensis_L_H15__.RAST.CDS.9 or Bacillus_velezensis_L_H15__.RAST.CDS.10) and (Bacillus_velezensis_L_H15__.RAST.CDS.9 or Bacillus_velezensis_L_H15__.RAST.CDS.10)

Genes: Bacillus_velezensis_L_H15__.RAST.CDS.739, Bacillus_velezensis_L_H15__.RAST.CDS.1420, Bacillus_velezensis_L_H15__.RAST.CDS.635, Bacillus_velezensis_L_H15__.RAST.CDS.134, Bacillus_velezensis_L_H15__.RAST.CDS.1107, Bacillus_velezensis_L_H15__.RAST.CDS.2267, Bacillus_velezensis_L_H15__.RAST.CDS.1543, Bacillus_velezensis_L_H15__.RAST.CDS.3858, Bacillus_velezensis_L_H15__.RAST.CDS.3552, Bacillus_velezensis_L_H15__.RAST.CDS.2548, Bacillus_velezensis_L_H15__.RAST.CDS.2196, Bacillus_velezensis_L_H15__.RAST.CDS.9, Bacillus_velezensis_L_H15__.RAST.CDS.10, Bacillus_velezensis_L_H15__.RAST.CDS.1553, Bacillus_velezensis_L_H15__.RAST.CDS.23, Bacillus_velezensis_L_H15__.RAST.CDS.3542, Bacillus_velezensis_L_H15__.RAST.CDS.174, Bacillus_velezensis_L_H15__.RAST.CDS.2253, Bacillus_velezensis_L_H15__.RAST.CDS.2019, Bacillus_velezensis_L_H15__.RAST.CDS.3769, Bacillus_velezensis_L_H15__.RAST.CDS.3011, Bacillus_velezensis_L_H15__.RAST.CDS.3821, Bacillus_velezensis_L_H15__.RAST.CDS.3820, Bacillus_velezensis_L_H15__.RAST.CDS.3819, Bacillus_velezensis_L_H15__.RAST.CDS.3818, Bacillus_velezensis_L_H15__.RAST.CDS.2, Bacillus_velezensis_L_H15__.RAST.CDS.2180, Bacillus_velezensis_L_H15__.RAST.CDS.872, Bacillus_velezensis_L_H15__.RAST.CDS.1785, Bacillus_velezensis_L_H15__.RAST.CDS.1786, Bacillus_velezensis_L_H15__.RAST.CDS.1787, Bacillus_velezensis_L_H15__.RAST.CDS.1542, Bacillus_velezensis_L_H15__.RAST.CDS.2083